Pathway: Glyoxylate and dicarboxylate metabolism - Bacteroides nordii
KEGG pathway bno00630
Organism: Bacteroides nordii (Prokaryotes > Bacteria > Bacteroidota > Bacteroides)
Derived from the reference map by orthology, which does not show that the pathway is active here.
Class: Metabolism > Carbohydrate metabolism

Glyoxylate cycle (module M00012, partly present)
Step 1: Acetyl-CoA + Oxaloacetate <=> Citrate. Citrate + CoA <=> Acetyl-CoA + H2O + Oxaloacetate (R00351, EC 2.3.3.5). Catalysed by 2-methylcitrate synthase: K8P02_01390.
Step 2: Citrate <=> cis-Aconitate. Citrate <=> cis-Aconitate + H2O (R01325, EC 4.2.1.3). Catalysed by aconitate hydratase A / 2-methylisocitrate dehydratase: K8P02_01380.
Step 3: cis-Aconitate <=> Isocitrate. Isocitrate <=> cis-Aconitate + H2O (R01900, EC 4.2.1.3). Catalysed by aconitate hydratase A / 2-methylisocitrate dehydratase: K8P02_01380.
Step 4: Isocitrate => Glyoxylate. Reaction R00479. No gene is listed for this step.
Step 5: Acetyl-CoA + Glyoxylate => (S)-Malate. Reaction R00472 or R00473 then R10612. No gene is listed for this step.
Step 6: (S)-Malate <=> Oxaloacetate. (S)-Malate + NAD+ <=> Oxaloacetate + NADH + H+ (R00342, EC 1.1.1.37). Catalysed by malate dehydrogenase: mdh (K8P02_14545), K8P02_21165.

Propanoyl-CoA metabolism, propanoyl-CoA => succinyl-CoA (module M00741, partly present)
Step 1: Propanoyl-CoA => (S)-Methylmalonyl-CoA. ATP + Propanoyl-CoA + HCO3- <=> ADP + Orthophosphate + (S)-Methylmalonyl-CoA (R01859, EC 6.4.1.3). Catalysed by propionyl-CoA carboxylase beta subunit: K8P02_13075, K8P02_20145.
Step 2: (S)-Methylmalonyl-CoA => (R)-Methylmalonyl-CoA. (R)-Methylmalonyl-CoA <=> (S)-Methylmalonyl-CoA (R02765, EC 5.1.99.1). Catalysed by methylmalonyl-CoA/ethylmalonyl-CoA epimerase: mce (K8P02_12300).
Step 3: (R)-Methylmalonyl-CoA <=> Succinyl-CoA (R00833, EC 5.4.99.2). Catalysed by methylmalonyl-CoA mutase: scpA (K8P02_13515), mutA (K8P02_13520).

Further reactions
  (2S)-Ethylmalonyl-CoA <=> (2R)-Ethylmalonyl-CoA (R09979, EC 5.1.99.1). Catalysed by methylmalonyl-CoA/ethylmalonyl-CoA epimerase: mce.
  2-Phosphoglycolate => Glycolate. 2-Phosphoglycolate + H2O <=> Glycolate + Orthophosphate (R01334, EC 3.1.3.18). Catalysed by phosphoglycolate phosphatase: K8P02_00975, K8P02_01745, K8P02_05840.
  Hydrogen peroxide => Oxygen. 2 Hydrogen peroxide <=> Oxygen + 2 H2O (R00009, EC 1.11.1.6). Catalysed by catalase: K8P02_03570.
  Glycine => L-Serine. 5,10-Methylenetetrahydrofolate + Glycine + H2O <=> Tetrahydrofolate + L-Serine (R00945, EC 2.1.2.1). Catalysed by glycine hydroxymethyltransferase: K8P02_08210.
  Hydroxypyruvate => D-Glycerate. D-Glycerate + NAD+ <=> Hydroxypyruvate + NADH + H+ (R01388, EC 1.1.1.29). Catalysed by glycerate dehydrogenase: K8P02_09080.
  Glycine => Ammonia. Glycine + Tetrahydrofolate + NAD+ <=> 5,10-Methylenetetrahydrofolate + Ammonia + CO2 + NADH + H+ (R01221, EC 1.4.1.27). Catalysed by glycine cleavage system P protein (glycine dehydrogenase): gcvP (K8P02_08540); dihydrolipoyl dehydrogenase: lpdA (K8P02_04670), lpdA (K8P02_18235); glycine cleavage system T protein (aminomethyltransferase): gcvT (K8P02_03205); glycine cleavage system H protein: gcvH (K8P02_16795).
  Glycolate <=> Glyoxylate. Glycolate + NAD+ <=> Glyoxylate + NADH + H+ (R00717, EC 1.1.1.29). Catalysed by glycerate dehydrogenase: K8P02_09080.
  L-Glutamate => L-Glutamine. ATP + L-Glutamate + Ammonia <=> ADP + Orthophosphate + L-Glutamine (R00253, EC 6.3.1.2). Catalysed by glutamine synthetase: K8P02_01890, K8P02_05455, K8P02_08020.
  D-Glycerate => 2-Phospho-D-glycerate. D-Glycerate + ATP <=> 2-Phospho-D-glycerate + ADP (R08572, EC 2.7.1.165). Catalysed by glycerate 2-kinase: K8P02_17975.
  Acetate => Acetyl-CoA. ATP + Acetate + CoA <=> AMP + Diphosphate + Acetyl-CoA (R00235, EC 6.2.1.1). Catalysed by acetyl-CoA synthetase: K8P02_20800.
  4-Hydroxy-2-oxoglutarate <=> Pyruvate + Glyoxylate (R00470, EC 4.1.3.42). Catalysed by 2-dehydro-3-deoxyphosphogluconate aldolase / (4S)-4-hydroxy-2-oxoglutarate aldolase: K8P02_06155.
  N-Formylderivatives => Formate. 10-Formyltetrahydrofolate + H2O <=> Formate + Tetrahydrofolate (R00944, EC 3.5.1.10). Catalysed by formyltetrahydrofolate deformylase: purU (K8P02_10510).
  Ethylene glycol <=> Glycolaldehyde. Ethylene glycol + NAD+ <=> Glycolaldehyde + NADH + H+ (R01781, EC 1.1.1.77). Catalysed by lactaldehyde reductase: fucO (K8P02_21020).

Modules complete in this genome
  Glycine cleavage system (M00621)
